Organism: Tarenaya hassleriana
Source: PlantRegMap
Method: promoter scan with the factor's binding motif, no further support

Genes with the motif in their promoter (322):
LOC104798369, LOC104798573, LOC104798574, LOC104798620, LOC104798627, LOC104798876, LOC104798993, LOC104799371, LOC104799380, LOC104799381, LOC104799577, LOC104799757, LOC104799909, LOC104800015, LOC104800021, LOC104800058, LOC104800164, LOC104800407, LOC104800563, LOC104800603, LOC104800667, LOC104800751, LOC104800752, LOC104800900, LOC104800983,
LOC104801006, LOC104801034, LOC104801058, LOC104801061, LOC104801092, LOC104801133, LOC104801194, LOC104801343, LOC104801351, LOC104801400, LOC104801449, LOC104801450, LOC104801532, LOC104801564, LOC104801592, LOC104801673, LOC104801676, LOC104801701, LOC104801709, LOC104802142, LOC104802362, LOC104802616, LOC104802641, LOC104802900, LOC104802925,
LOC104803056, LOC104803058, LOC104803106, LOC104803114, LOC104803222, LOC104803646, LOC104803697, LOC104803736, LOC104803993, LOC104804001, LOC104804056, LOC104804082, LOC104804313, LOC104804419, LOC104804422, LOC104804441, LOC104804525, LOC104804571, LOC104804621, LOC104804657, LOC104804696, LOC104804737, LOC104804763, LOC104804769, LOC104804884,
LOC104804955, LOC104805071, LOC104805143, LOC104805196, LOC104805259, LOC104805365, LOC104805435, LOC104805627, LOC104805760, LOC104805921, LOC104805997, LOC104806002, LOC104806003, LOC104806075, LOC104806169, LOC104806220, LOC104806298, LOC104806303, LOC104806364, LOC104806395, LOC104806492, LOC104806565, LOC104806606, LOC104806673, LOC104806830,
LOC104807018, LOC104807131, LOC104807395, LOC104807402, LOC104807716, LOC104807816, LOC104807848, LOC104807895, LOC104807897, LOC104807899, LOC104807928, LOC104808018, LOC104808028, LOC104808082, LOC104808152, LOC104808386, LOC104808396, LOC104808538, LOC104808617, LOC104808630, LOC104808716, LOC104808737, LOC104808789, LOC104808857, LOC104808926,
LOC104808960, LOC104809009, LOC104809042, LOC104809203, LOC104809257, LOC104809258, LOC104809296, LOC104809515, LOC104809516, LOC104809533, LOC104809744, LOC104809790, LOC104810077, LOC104810227, LOC104810335, LOC104810356, LOC104810361, LOC104810553, LOC104810697, LOC104811071, LOC104811195, LOC104811223, LOC104811226, LOC104811272, LOC104811471,
LOC104811619, LOC104811710, LOC104811881, LOC104812142, LOC104812158, LOC104812171, LOC104812295, LOC104812533, LOC104812788, LOC104812821, LOC104813052, LOC104813192, LOC104813318, LOC104813324, LOC104813339, LOC104813626, LOC104813707, LOC104813735, LOC104813822, LOC104813847, LOC104813907, LOC104813958, LOC104814211, LOC104814239, LOC104814304,
LOC104814545, LOC104814637, LOC104814879, LOC104815126, LOC104815149, LOC104815315, LOC104815396, LOC104815409, LOC104815426, LOC104815555, LOC104815605, LOC104815802, LOC104815960, LOC104816151, LOC104816232, LOC104816272, LOC104816508, LOC104816757, LOC104816831, LOC104816983, LOC104817074, LOC104817147, LOC104817157, LOC104817161, LOC104817179,
LOC104817182, LOC104817217, LOC104817324, LOC104817395, LOC104817403, LOC104817485, LOC104817946, LOC104817955, LOC104818026, LOC104818056, LOC104818081, LOC104818104, LOC104818129, LOC104818187, LOC104818251, LOC104818292, LOC104818412, LOC104818563, LOC104818622, LOC104818662, LOC104818708, LOC104818766, LOC104819008, LOC104819196, LOC104819225,
LOC104819382, LOC104819387, LOC104819395, LOC104819618, LOC104819814, LOC104819928, LOC104819932, LOC104820092, LOC104820197, LOC104820448, LOC104820466, LOC104820506, LOC104820507, LOC104820797, LOC104820924, LOC104820941, LOC104821030, LOC104821139, LOC104821143, LOC104821234, LOC104821244, LOC104821282, LOC104821344, LOC104821349, LOC104821350,
LOC104821378, LOC104821381, LOC104821603, LOC104821615, LOC104821630, LOC104821983, LOC104822002, LOC104822028, LOC104822042, LOC104822220, LOC104822361, LOC104822488, LOC104822538, LOC104822625, LOC104822944, LOC104823077, LOC104823280, LOC104823330, LOC104823362, LOC104823397, LOC104823401, LOC104823500, LOC104823522, LOC104823592, LOC104823603,
LOC104823666, LOC104823681, LOC104823692, LOC104823934, LOC104824008, LOC104824355, LOC104824388, LOC104824557, LOC104824697, LOC104824705, LOC104824707, LOC104824708, LOC104824709, LOC104824825, LOC104825046, LOC104825267, LOC104825295, LOC104825307, LOC104825380, LOC104825566, LOC104825634, LOC104825638, LOC104825655, LOC104825741, LOC104825771,
LOC104825933, LOC104826033, LOC104826070, LOC104826338, LOC104826351, LOC104826433, LOC104826794, LOC104826825, LOC104827217, LOC104827219, LOC104827376, LOC104827430, LOC104827582, LOC104827679, TRNAG-CCC, TRNAN-GUU, TRNAP-CGG, TRNAP-UGG, TRNAR-CCU, TRNAS-GCU, TRNAT-AGU, TRNAT-UGU

Regulon: LOC104820607 targets
Product: probable WRKY transcription factor 65
